One subsystem of EMBL GEMs Chloroflexus islandicus isl 2, a genome-scale metabolic model of Chloroflexus islandicus isl 2: 3 reactions and 2 genes.
The model file names no subsystems; reactions are grouped by the subsystem or pathway that their identifiers have in BiGG, VMH, KEGG or MetaCyc, so a group may be only a fragment of its pathway.

1. Adenylate kinase (Inorganic triphosphate), EC 2.7.4.3
   AMP + Inorganic triphosphate <-> ADP + Diphosphate  (cytosol)
   Genes: WP_066789272.1

2. CTP synthase  NH3, EC 6.3.4.2
   ATP + Ammonium + UTP -> ADP + CTP + 2 H+ + Phosphate  (cytosol)
   Genes: WP_066786677.1

3. 5-Methylcytosine aminohydrolase, EC 3.5.4.1
   H+ + H2O + 5-Methylcytosine <-> Ammonium + Thymine  (cytosol)

Subsystem: Nucleotide Metabolism